Organism: Halomicrobium zhouii. Proteins placed by automatic annotation (unreviewed entries).

Member: GTP 3',8-cyclase (EC 4.1.99.22). Genes: moaA (SAMN05216559_0064, A0A1I6K236)
  GTP + AH2 + S-adenosyl-L-methionine = (8S)-3',8-cyclo-7,8-dihydroguanosine 5'-triphosphate + 5'-deoxyadenosine + L-methionine + A + H(+) [RHEA:49576]
Member: cyclic pyranopterin monophosphate synthase (EC 4.6.1.17). Genes: moaC (SAMN05216559_0459, A0A1I6KAD4)
  (8S)-3',8-cyclo-7,8-dihydroguanosine 5'-triphosphate = cyclic pyranopterin phosphate + diphosphate [RHEA:49580]
Other members. Genes: SAMN05216559_0461 (A0A1I6KAK2), SAMN05216559_0462 (A0A1I6KAL0)

Pathway: molybdopterin biosynthesis (cofactor biosynthesis) in Halomicrobium zhouii.
